MapMan bin: RNA processing > RNA decay > exosome complex > EXO9 core complex > RRP4 component
Species: Chondrus crispus
Database: MapMan bin assignment (Mercator4 X4, Ensembl Plants 39)
Identifier: 16.8.1.1.7
Parent bin: RNA processing > RNA decay > exosome complex > EXO9 core complex

Genes assigned to this bin (1):
- CHC_T00008051001 (hypothetical protein)
